L-threonine degradation via oxydo-reductase pathway in Halobacillus alkaliphilus

Class: Amino-acid degradation. Proteins placed by automatic annotation (unreviewed entries).

Sub-pathway: glycine from L-threonine
Step 1 of 2: L-threonine 3-dehydrogenase (EC 1.1.1.103). Genes: tdh (SAMN05216353_106125, A0A1I2KXW5)
  L-threonine + NAD(+) = (2S)-2-amino-3-oxobutanoate + NADH + H(+) [RHEA:13161]
